A KEGG organism pathway
Organism: Pyricularia grisea (Eukaryotes > Fungi > Ascomycetes > Sordariomycetes)
Projected from a reference pathway through KEGG orthologs, so not all of it need apply to this organism.

## Reaction sequence 1
Step 1: alpha-D-Glucose => alpha-D-Glucose 6-phosphate. ATP + alpha-D-Glucose <=> ADP + alpha-D-Glucose 6-phosphate (R01786, EC 2.7.1.1). Catalysed by hexokinase: PgNI_06258, PgNI_08700, PgNI_10314.
Step 2: alpha-D-Glucose 6-phosphate <=> D-Fructose 6-phosphate (R13199, EC 5.3.1.9). Catalysed by glucose-6-phosphate isomerase: PgNI_00907.
Step 3: D-Fructose 6-phosphate => D-Fructose 1,6-bisphosphate. ATP + D-Fructose 6-phosphate <=> ADP + D-Fructose 1,6-bisphosphate (R00756, EC 2.7.1.11). Catalysed by 6-phosphofructokinase 1: PgNI_10762.
Step 4: D-Fructose 1,6-bisphosphate <=> Glycerone phosphate + D-Glyceraldehyde 3-phosphate (R01068, EC 4.1.2.13). Catalysed by fructose-bisphosphate aldolase, class II: PgNI_09212, PgNI_10246, PgNI_11796.
Step 5: Glycerone phosphate <=> D-Glyceraldehyde 3-phosphate. D-Glyceraldehyde 3-phosphate <=> Glycerone phosphate (R01015, EC 5.3.1.1). Catalysed by triosephosphate isomerase (TIM): PgNI_04497, PgNI_10249.
Step 6: D-Glyceraldehyde 3-phosphate <=> 3-Phospho-D-glyceroyl phosphate. D-Glyceraldehyde 3-phosphate + Orthophosphate + NAD+ <=> 3-Phospho-D-glyceroyl phosphate + NADH + H+ (R01061, EC 1.2.1.12). Catalysed by glyceraldehyde 3-phosphate dehydrogenase (phosphorylating): PgNI_08158.
Step 7: 3-Phospho-D-glyceroyl phosphate <=> 3-Phospho-D-glycerate. ATP + 3-Phospho-D-glycerate <=> ADP + 3-Phospho-D-glyceroyl phosphate (R01512, EC 2.7.2.3). Catalysed by phosphoglycerate kinase: PgNI_01239.
Step 8: 3-Phospho-D-glycerate <=> 2-Phospho-D-glycerate. 2-Phospho-D-glycerate <=> 3-Phospho-D-glycerate (R01518, EC 5.4.2.12). Catalysed by 2,3-bisphosphoglycerate-independent phosphoglycerate mutase: PgNI_08368.
Step 9: 2-Phospho-D-glycerate <=> Phosphoenolpyruvate. 2-Phospho-D-glycerate <=> Phosphoenolpyruvate + H2O (R00658, EC 4.2.1.11). Catalysed by enolase 1/2/3: PgNI_03098.
Step 10: Phosphoenolpyruvate => Pyruvate. ATP + Pyruvate <=> ADP + Phosphoenolpyruvate (R00200, EC 2.7.1.40). Catalysed by pyruvate kinase: PgNI_03519.

## Reaction sequence 2
Step 1: Oxaloacetate => Phosphoenolpyruvate. ATP + Oxaloacetate <=> ADP + Phosphoenolpyruvate + CO2 (R00341, EC 4.1.1.49). Catalysed by phosphoenolpyruvate carboxykinase (ATP): PgNI_08901.
Step 2: Phosphoenolpyruvate <=> 2-Phospho-D-glycerate. Reaction R00658 (PgNI_03098), as in step 9 of reaction sequence 1.
Step 3: 2-Phospho-D-glycerate <=> 3-Phospho-D-glycerate. Reaction R01518 (PgNI_08368), as in step 8 of reaction sequence 1.
Step 4: 3-Phospho-D-glycerate <=> 3-Phospho-D-glyceroyl phosphate. Reaction R01512 (PgNI_01239), as in step 7 of reaction sequence 1.
Step 5: 3-Phospho-D-glyceroyl phosphate <=> D-Glyceraldehyde 3-phosphate. Reaction R01061 (PgNI_08158), as in step 6 of reaction sequence 1.
Step 6: D-Glyceraldehyde 3-phosphate <=> Glycerone phosphate. Reaction R01015 (PgNI_04497, PgNI_10249), as in step 5 of reaction sequence 1.
Step 7: Glycerone phosphate + D-Glyceraldehyde 3-phosphate <=> D-Fructose 1,6-bisphosphate. Reaction R01068 (PgNI_09212, PgNI_10246, PgNI_11796), as in step 4 of reaction sequence 1.
Step 8: D-Fructose 1,6-bisphosphate => D-Fructose 6-phosphate. D-Fructose 1,6-bisphosphate + H2O <=> D-Fructose 6-phosphate + Orthophosphate (R00762, EC 3.1.3.11). Catalysed by fructose-1,6-bisphosphatase I: PgNI_04506.

## Reaction sequence 3
Step 1: Pyruvate + Thiamin diphosphate => 2-(alpha-Hydroxyethyl)thiamine diphosphate. Pyruvate + Thiamin diphosphate <=> 2-(alpha-Hydroxyethyl)thiamine diphosphate + CO2 (R00014, EC 1.2.4.1, 4.1.1.1). Catalysed by pyruvate dehydrogenase E1 component subunit alpha: PgNI_09865; pyruvate dehydrogenase E1 component subunit beta: PgNI_11039; pyruvate decarboxylase: PgNI_03590.
Step 2: 2-(alpha-Hydroxyethyl)thiamine diphosphate + Enzyme N6-(lipoyl)lysine <=> [Dihydrolipoyllysine-residue acetyltransferase] S-acetyldihydrolipoyllysine + Thiamin diphosphate (R03270, EC 1.2.4.1). Catalysed by pyruvate dehydrogenase E1 component subunit alpha: PgNI_09865; pyruvate dehydrogenase E1 component subunit beta: PgNI_11039.
Step 3: [Dihydrolipoyllysine-residue acetyltransferase] S-acetyldihydrolipoyllysine <=> Acetyl-CoA + Enzyme N6-(dihydrolipoyl)lysine. Acetyl-CoA + Enzyme N6-(dihydrolipoyl)lysine <=> CoA + [Dihydrolipoyllysine-residue acetyltransferase] S-acetyldihydrolipoyllysine (R02569, EC 2.3.1.12). Catalysed by pyruvate dehydrogenase E2 component (dihydrolipoyllysine-residue acetyltransferase): PgNI_12397.
- Alternative to steps 1-3: Pyruvate => Acetyl-CoA. Pyruvate + CoA + NAD+ <=> Acetyl-CoA + CO2 + NADH + H+ (R00209, EC 1.2.1.104). Catalysed by pyruvate dehydrogenase E1 component subunit alpha: PgNI_09865; pyruvate dehydrogenase E1 component subunit beta: PgNI_11039; dihydrolipoyl dehydrogenase: PgNI_00447; pyruvate dehydrogenase E2 component (dihydrolipoyllysine-residue acetyltransferase): PgNI_12397.
Step 4: Enzyme N6-(dihydrolipoyl)lysine <=> Enzyme N6-(lipoyl)lysine. Enzyme N6-(dihydrolipoyl)lysine + NAD+ <=> Enzyme N6-(lipoyl)lysine + NADH + H+ (R07618, EC 1.8.1.4). Catalysed by dihydrolipoyl dehydrogenase: PgNI_00447.

## Further reactions
- alpha-D-Glucose <=> beta-D-Glucose (R01602, EC 5.1.3.3). Catalysed by aldose 1-epimerase: PgNI_07092, PgNI_07179, PgNI_09800.
- beta-D-Glucose => beta-D-Glucose 6-phosphate. ATP + beta-D-Glucose <=> ADP + beta-D-Glucose 6-phosphate (R01600, EC 2.7.1.1). Catalysed by hexokinase: PgNI_06258, PgNI_08700, PgNI_10314.
- alpha-D-Glucose 6-phosphate <=> beta-D-Glucose 6-phosphate (R02739, EC 5.1.3.15, 5.3.1.9). Catalysed by glucose-6-phosphate 1-epimerase: PgNI_00239; glucose-6-phosphate isomerase: PgNI_00907.
- alpha-D-Glucose 6-phosphate <=> beta-D-Fructose 6-phosphate (R02740, EC 5.3.1.9). Catalysed by glucose-6-phosphate isomerase: PgNI_00907.
- Acetate => Acetyl-CoA. ATP + Acetate + CoA <=> AMP + Diphosphate + Acetyl-CoA (R00235, EC 6.2.1.1). Catalysed by acetyl-CoA synthetase: PgNI_08718, PgNI_09751.
- 2-(alpha-Hydroxyethyl)thiamine diphosphate => Acetaldehyde. Acetaldehyde + Thiamin diphosphate <=> 2-(alpha-Hydroxyethyl)thiamine diphosphate (R00755, EC 4.1.1.1). Catalysed by pyruvate decarboxylase: PgNI_03590.
- Acetaldehyde <=> Acetate. Acetaldehyde + NAD+ + H2O <=> Acetate + NADH + H+ (R00710, EC 1.2.1.3). Catalysed by aldehyde dehydrogenase (NAD+): PgNI_00985, PgNI_01295, PgNI_07035, PgNI_08575, PgNI_09206.
- Ethanol <=> Acetaldehyde. Ethanol + NADP+ <=> Acetaldehyde + NADPH + H+ (R00746, EC 1.1.1.2). Catalysed by alcohol dehydrogenase (NADP+): PgNI_00905, PgNI_11799, PgNI_11830.
- Ethanol <=> Acetaldehyde. Ethanol + NAD+ <=> Acetaldehyde + NADH + H+ (R00754, EC 1.1.1.1). Catalysed by S-(hydroxymethyl)glutathione dehydrogenase / alcohol dehydrogenase: PgNI_01873; alcohol dehydrogenase, propanol-preferring: PgNI_07057, PgNI_11179, PgNI_11544.
- D-Glucose 1-phosphate <=> alpha-D-Glucose 6-phosphate (R00959, EC 5.4.2.2). Catalysed by phosphoglucomutase: PgNI_03025.

## Compounds on the reference map, across all species
Pyruvate; Acetyl-CoA; D-Glucose; Acetate; Oxaloacetate; Thiamin diphosphate; Phosphoenolpyruvate; Acetaldehyde; D-Fructose 6-phosphate; D-Glucose 1-phosphate; Glycerone phosphate; D-Glyceraldehyde 3-phosphate; (S)-Lactate; 3-Phospho-D-glycerate; beta-D-Glucose; 3-Phospho-D-glyceroyl phosphate; alpha-D-Glucose; D-Fructose 1,6-bisphosphate; Ethanol; 2-Phospho-D-glycerate; alpha-D-Glucose 6-phosphate; 2,3-Bisphospho-D-glycerate; beta-D-Glucose 6-phosphate; Salicin; 2-(alpha-Hydroxyethyl)thiamine diphosphate; Arbutin; Arbutin 6-phosphate; Salicin 6-phosphate; Enzyme N6-(lipoyl)lysine; Enzyme N6-(dihydrolipoyl)lysine; [Dihydrolipoyllysine-residue acetyltransferase] S-acetyldihydrolipoyllysine

Name of this pathway: Glycolysis / Gluconeogenesis - Pyricularia grisea
KEGG pathway pgri00010
Class: Metabolism > Carbohydrate metabolism

Glycolysis is the process of converting glucose into pyruvate and generating small amounts of ATP (energy) and NADH (reducing power). It is a central pathway that produces important precursor metabolites: six-carbon compounds of glucose-6P and fructose-6P and three-carbon compounds of glycerone-P, glyceraldehyde-3P, glycerate-3P, phosphoenolpyruvate, and pyruvate. Acetyl-CoA, another important precursor metabolite, is produced by oxidative decarboxylation of pyruvate. When the enzyme genes of this pathway are examined in completely sequenced genomes, the reaction steps of three-carbon compounds from glycerone-P to pyruvate form a conserved core module, which is found in almost all organisms and which sometimes contains operon structures in bacterial genomes. Gluconeogenesis is a synthesis pathway of glucose from noncarbohydrate precursors. It is essentially a reversal of glycolysis with minor variations of alternative paths.

## Modules complete in this genome
- Glycolysis, core module involving three-carbon compounds (M00002)
- Gluconeogenesis, oxaloacetate => fructose-6P (M00003)
- Glycolysis (Embden-Meyerhof pathway), glucose => pyruvate (M00001)
- Pyruvate oxidation, pyruvate => acetyl-CoA (M00307)

## Related pathways
- Citrate cycle (TCA cycle); Pentose phosphate pathway; Starch and sucrose metabolism; Pyruvate metabolism; Propanoate metabolism; Carbon fixation by Calvin cycle
